Transport, extracellular in Sinosporangium album CPCC 201354
Subsystem of EMBL GEMs Sinosporangium album CPCC 201354, a genome-scale metabolic model of Sinosporangium album CPCC 201354. It holds 24 reactions and 11 genes.
The model file names no subsystems; reactions are grouped by the subsystem or pathway that their identifiers have in BiGG, VMH, KEGG or MetaCyc, so a group may be only a fragment of its pathway.

1. Acetaldehyde reversible transport (ACALDt)
   Acetaldehyde [extracellular space] <-> Acetaldehyde [cytosol]
   Genes: none (spontaneous)

2. D arabinose reversible transport (ARAB_Dt)
   D Arabinose [extracellular space] <-> D Arabinose [cytosol]

3. L arganine reversible transport via proton symport (ARGt2r)
   L-Arginine [extracellular space] + H+ [extracellular space] -> L-Arginine [cytosol] + H+ [cytosol]
   Genes: WP_093171453.1

4. ARGtiDF (ARGt5r)
   L-Arginine [extracellular space] <-> L-Arginine [cytosol]
   Genes: WP_093170264.1

5. Butyrate transport via proton symport, reversible (BUTt2r)
   Butyrate (n-C4:0) [extracellular space] + H+ [extracellular space] <-> Butyrate (n-C4:0) [cytosol] + H+ [cytosol]

6. Benzoate transport (diffusion) (BZt)
   Benzoate [extracellular space] <-> Benzoate [cytosol]
   Genes: none (spontaneous)

7. CO2 transporter via diffusion (CO2t)
   CO2 [extracellular space] <-> CO2 [cytosol]
   Genes: none (spontaneous)

8. D lactate transport via proton symport (D_LACt2)
   H+ [extracellular space] + D-Lactate [extracellular space] <-> H+ [cytosol] + D-Lactate [cytosol]
   Genes: WP_093172036.1

9. Ethanolamine transport via diffusion  extracellular (ETHAt)
   Ethanolamine [extracellular space] <-> Ethanolamine [cytosol]

10. H2O transport via diffusion (H2Ot)
   H2O [extracellular space] <-> H2O [cytosol]
   Genes: none (spontaneous)

11. H2St
   Hydrogen sulfide [extracellular space] <-> Hydrogen sulfide [cytosol]
   Genes: none (spontaneous)

12. Potassium reversible transport  via proton symport (Kt2r)
   H+ [extracellular space] + Potassium [extracellular space] -> H+ [cytosol] + Potassium [cytosol]
   Genes: WP_093176205.1

13. LYStiDF (LYSt5r)
   L-Lysine [extracellular space] <-> L-Lysine [cytosol]
   Genes: WP_093170264.1

14. Sodium proton antiporter  HNA is 11 (NAt3_1)
   Sodium [cytosol] + H+ [extracellular space] -> H+ [cytosol] + Sodium [extracellular space]
   Genes: WP_093167372.1 or WP_093170958.1

15. Ammonia reversible transport (NH4t)
   Ammonium [extracellular space] <-> Ammonium [cytosol]
   Genes: WP_093169591.1 (can also be spontaneous)

16. NO transport (diffusion) (NOt)
   Nitric oxide [extracellular space] <-> Nitric oxide [cytosol]

17. O2 transport  diffusion (O2t)
   O2 [extracellular space] <-> O2 [cytosol]
   Genes: none (spontaneous)

18. Ornithine transport via diffusion (ORNt)
   Ornithine [extracellular space] <-> Ornithine [cytosol]
   Genes: WP_093170264.1

19. Pantothenate reversible transport via proton symport (PNTOt2)
   H+ [extracellular space] + (R)-Pantothenate [extracellular space] <-> H+ [cytosol] + (R)-Pantothenate [cytosol]
   Genes: WP_093167231.1

20. Spermidine transport out via proton antiport (SPMDt3)
   Spermidine [cytosol] + H+ [extracellular space] -> H+ [cytosol] + Spermidine [extracellular space]
   Genes: WP_093168032.1

21. Succinate transport via proton symport (SUCCt2r)
   H+ [extracellular space] + Succinate [extracellular space] <-> H+ [cytosol] + Succinate [cytosol]
   Genes: WP_093172525.1

22. Xanthosine transport in via proton symport (XTSNt2)
   H+ [extracellular space] + Xanthosine [extracellular space] <-> H+ [cytosol] + Xanthosine [cytosol]

23. Alpha ketoglutaratemalate transporter (AKGMAL)
   2-Oxoglutarate [cytosol] + L-Malate [extracellular space] <-> L-Malate [cytosol] + 2-Oxoglutarate [extracellular space]
   Genes: WP_093174355.1

24. 2 oxoglutarate reversible transport via symport (AKGt2r)
   2-Oxoglutarate [extracellular space] + H+ [extracellular space] <-> 2-Oxoglutarate [cytosol] + H+ [cytosol]
   Genes: WP_093172525.1

Genes: WP_093174355.1, WP_093172525.1, WP_093171453.1, WP_093170264.1, WP_093172036.1, WP_093176205.1, WP_093167372.1, WP_093170958.1, WP_093169591.1, WP_093167231.1, WP_093168032.1